One subsystem of EMBL GEMs Nocardioides szechwanensis CGMCC 1 11147, a genome-scale metabolic model of Nocardioides szechwanensis CGMCC 1 11147: 5 reactions and 2 genes.
The model file names no subsystems; reactions are grouped by the subsystem or pathway that their identifiers have in BiGG, VMH, KEGG or MetaCyc, so a group may be only a fragment of its pathway.

reaction | equation | compartment | EC | gene rule | PMID
D-alanine-D-alanine dipeptidase | D-Alanyl-D-alanine + H2O -> 2 D-Alanine | cytosol | 3.4.13.22 | WP_091026885.1 | -
Murein D,D-endopeptidase (murein4px4p) (periplasm) | H2O + Two disacharide linked murein units, tetrapeptide corsslinked tetrapeptide (A2pm->D-ala) (middle of chain) -> Two linked disacharide tetrapeptide murein units (uncrosslinked, middle of chain) | periplasm | - | WP_091024912.1 | -
Murein lytic transglycosylase (murein4p4p) (periplasm) | Two linked disacharide tetrapeptide murein units (uncrosslinked, middle of chain) -> 2 N-Acetyl-D-glucosamine(anhydrous)N-Acetylmuramyl-tetrapeptide | periplasm | - | - | -
N-Acetyl-D-glucosamine(anhydrous)N-Acetylmuramyl-tetrapeptide amidase (periplasm) | N-Acetyl-D-glucosamine(anhydrous)N-Acetylmuramyl-tetrapeptide + H2O -> L-alanine-D-glutamate-meso-2,6-diaminoheptanedioate-D-alanine + N-Acetyl-D-glucosamine(anhydrous)N-Acetylmuramic acid | periplasm | - | - | -
Murein D,D-endopeptidase (murein5px4p) (periplasm) | H2O + Two disacharide linked murein units, pentapeptide crosslinked tetrapeptide (A2pm->D-ala) (middle of chain) -> Two linked disacharide pentapeptide and tetrapeptide murein units (uncrosslinked, middle of chain) | periplasm | - | WP_091024912.1 | -

Subsystem: Murein Recycling